# Toxoplasmosis - Delphinus delphis (saddleback dolphin)
KEGG pathway ddp05145
Organism: Delphinus delphis (saddleback dolphin) (Eukaryotes > Animals > Mammals > Artiodactyla)
Derived from the reference map by orthology, which does not show that the pathway is active here.
Class: Human Diseases > Infectious disease: parasitic

Toxoplasma gondii is an obligate intracellular parasite that is prevalent worldwide. The tachyzoite form acquired by oral ingestion downmodulates proinflammatory signaling pathways via various mechanisms. During early infection, nuclear translocation of NFkB is temporally blocked and p38 MAPK phosphorylation is prevented, suppressing IL-12 production. Another pathway for IL-12 induction occurs through CCR5 dependent pathway, but parasitic induction of an eicosanoid LXA4 contributes to the downregulation of IL-12. Direct activation of STAT3 by the parasite enhance anti-inflammatory function of IL-10 and TGF beta. T. gondii can cause lifelong chronic infection by establishing an anti-apoptotic environment through induction of bcl-2 or IAPs and by redirecting LDL-mediated cholesterol transport to scavenge nutrients from the host.

## Interactions and regulation (reference wiring, genes placed by orthology)
* Key: -> activation, -| inhibition, => induced expression, =| repressed expression, --- binding, -+- dissociation, ..> indirect effect, -/- lost interaction, ... state change.
* IFNG --- IFNGR1/IFNGR2
* IFNGR1/IFNGR2 --- JAK1/JAK2
* JAK1/JAK2 -> STAT1 (phosphorylation)
* STAT1 -> CIITA
* STAT1 => NOS2
* LY96 --- TLR4
* TLR4 -> MYD88
* MYD88 -> IRAK4
* IRAK4 -> TRAF6
* TRAF6 -> the complex of TAB1/TAB2 + MAP3K7
* SOCS1 -| JAK1/JAK2 (binding/association)
* LAMC1 group (LAMC1, LAMB1, LAMA1, LAMA2, LAMA3, LAMA5, LAMA4, LAMB2, LAMB3, LAMB4, LAMC2, LAMC3) --- ITGA6/ITGB1
* TLR2 -> MYD88
* MAP3K7 -> MAP2K3/MAP2K6; CHUK/IKBKB/IKBKG (phosphorylation)
* MAP3K7 -> MAPK9/MAPK8; MAPK1/MAPK3 (phosphorylation, indirect effect)
* MAP2K3/MAP2K6 -> MAPK13 group (MAPK13, MAPK14, MAPK12, MAPK11) (phosphorylation)
* CHUK/IKBKB/IKBKG phosphorylates NFKBIA/NFKBIB
* NFKBIA/NFKBIB -+- NFKB1/RELA
* NFKB1/RELA => NOS2; IL12A/IL12B; TNF; BCL2/BCL2L1; BIRC2 group (BIRC2, BIRC3, XIAP, BIRC7)
* BIRC2 group -| CASP9; CASP3
* CASP9 -> CASP3
* TNF --- TNFRSF1A
* TNFRSF1A -> CASP8 (indirect effect)
* CASP8 -> CASP3
* CD40LG --- CD40
* CD40 => IL12A/IL12B (indirect effect)
* GNAI1 group (GNAI1, GNAI2, GNAI3, GNAO1) -> PIK3CG/PIK3R6/PIK3R5 (indirect effect)
* PIK3CG/PIK3R6/PIK3R5 -> PDPK1 via Phosphatidylinositol-3,4,5-trisphosphate
* PDPK1 -> AKT3/AKT2/AKT1 (phosphorylation)
* AKT3/AKT2/AKT1 -| BAD (phosphorylation)
* 132424235 [CYC] -> CASP9
* PPIF -> 132431655 [CCR5]
* 132431655 [CCR5] -> GNAI1 group
* GNAI1 group => IL12A/IL12B (indirect effect)
* ALOX5 is linked to Lipoxin A4 (relation type not given)
* IL10 --- IL10RA/IL10RB
* IL10RA/IL10RB --- JAK1/TYK2
* JAK1/TYK2 -> STAT3 (phosphorylation)
* STAT3 =| IL12A/IL12B (indirect effect)

## Genes
* ALOX5 (132439386): (RefSeq) polyunsaturated fatty acid 5-lipoxygenase [K00461; EC 1.13.11.34]
* BAD (132430030): Bcl-2-antagonist of cell death [K02158]
* BCL2 (132436327): apoptosis regulator Bcl-2 [K02161]
* CASP3 (132417611): (RefSeq) caspase-3 isoform X1 [K02187; EC 3.4.22.56]
* NFKB1 (132425770): nuclear factor NF-kappa-B p105 subunit [K02580]
* NFKBIB (132416964): NF-kappa-B inhibitor beta [K02581]
* TNF (132431776): tumor necrosis factor [K03156]
* TNFRSF1A (132433434): tumor necrosis factor receptor superfamily member 1A isoform X1 [K03158]
* CD40 (132438465): tumor necrosis factor receptor superfamily member 5 [K03160]
* CD40LG (132418076): CD40 ligand [K03161]
* TRAF6 (132429876): (RefSeq) TNF receptor-associated factor 6 isoform X1 [K03175; EC 2.3.2.27]
* 132431655: C-C chemokine receptor type 5 [K04180]
* MAPK1 (132436061): (RefSeq) mitogen-activated protein kinase 1 isoform X1 [K04371; EC 2.7.11.24]
* MAPK3 (132438124): (RefSeq) mitogen-activated protein kinase 3 [K04371; EC 2.7.11.24]
* CASP8 (132428440): (RefSeq) caspase-8 isoform X1 [K04398; EC 3.4.22.61]
* CASP9 (132427374): (RefSeq) caspase-9 isoform X1 [K04399; EC 3.4.22.62]
* TAB1 (132434091): TAK1-binding protein 1 [K04403]
* TAB2 (132436859): TAK1-binding protein 2 [K04404]
* MAP3K7 (132437051): (RefSeq) mitogen-activated protein kinase kinase kinase 7 isoform X1 [K04427; EC 2.7.11.25]
* MAP2K3 (132415388): (RefSeq) dual specificity mitogen-activated protein kinase kinase 3 [K04432; EC 2.7.12.2]
* MAP2K6 (132414985): (RefSeq) dual specificity mitogen-activated protein kinase kinase 6 isoform X1 [K04433; EC 2.7.12.2]
* MAPK9 (132423002): (RefSeq) mitogen-activated protein kinase 9 isoform X1 [K04440; EC 2.7.11.24]
* MAPK8 (132439873): (RefSeq) mitogen-activated protein kinase 8 isoform X1 [K04440; EC 2.7.11.24]
* MAPK13 (132432049): (RefSeq) mitogen-activated protein kinase 13 isoform X1 [K04441; EC 2.7.11.24]
* MAPK14 (132432051): (RefSeq) mitogen-activated protein kinase 14 isoform X1 [K04441; EC 2.7.11.24]
* MAPK12 (132434173): (RefSeq) mitogen-activated protein kinase 12 isoform X1 [K04441; EC 2.7.11.24]
* MAPK11 (132434174): (RefSeq) mitogen-activated protein kinase 11 isoform X1 [K04441; EC 2.7.11.24]
* JAK2 (132427334): (RefSeq) tyrosine-protein kinase JAK2 isoform X1 [K04447; EC 2.7.10.2]
* AKT3 (132414392): (RefSeq) RAC-gamma serine/threonine-protein kinase isoform X1 [K04456; EC 2.7.11.1]
* AKT2 (132416502): (RefSeq) RAC-beta serine/threonine-protein kinase [K04456; EC 2.7.11.1]
* AKT1 (132419946): (RefSeq) RAC-alpha serine/threonine-protein kinase isoform X1 [K04456; EC 2.7.11.1]
* CHUK (132439705): (RefSeq) inhibitor of nuclear factor kappa-B kinase subunit alpha isoform X1 [K04467; EC 2.7.11.10]
* GNAO1 (132416288): guanine nucleotide-binding protein G(o) subunit alpha [K04534]
* BCL2L1 (132437731): (RefSeq) bcl-2-like protein 1 [K04570]
* GNAI1 (132430954): guanine nucleotide-binding protein G(i) subunit alpha [K04630]
* GNAI2 (132432317): guanine nucleotide-binding protein G(i) subunit alpha [K04630]
* GNAI3 (132434964): guanine nucleotide-binding protein G(i) subunit alpha [K04630]
* IFNG (132433235): interferon gamma [K04687]
* STAT3 (132414788): signal transducer and activator of transcription 3 [K04692]
* SOCS1 (132438770): suppressor of cytokine signaling 1 [K04694]
* XIAP (132418040): (RefSeq) E3 ubiquitin-protein ligase XIAP [K04725; EC 2.3.2.27]
* MYD88 (132432157): myeloid differentiation primary response protein MyD88 [K04729]
* IRAK4 (132433611): (RefSeq) interleukin-1 receptor-associated kinase 4 isoform X1 [K04733; EC 2.7.11.1]
* NFKBIA (132420335): NF-kappa-B inhibitor alpha [K04734]
* RELA (132430078): transcription factor p65 [K04735]
* IFNGR1 (132436896): interferon gamma receptor 1 [K05132]
* IFNGR2 (132424579): interferon gamma receptor 2 [K05133]
* IL10RA (132429498): interleukin-10 receptor subunit alpha [K05134]
* IL10RB (132424583): interleukin-10 receptor subunit beta isoform X1 [K05135]
* LY96 (132413069): lymphocyte antigen 96 [K05400]
* IL12A (132424233): interleukin-12 subunit alpha isoform X1 [K05406]
* IL12B (132421981): interleukin-12 subunit beta [K05425]
* IL10 (132424432): interleukin-10 [K05443]
* LAMC1 (132440146): laminin, gamma 1 [K05635]
* LAMB1 (132430912): laminin, beta 1 [K05636]
* LAMA1 (132435733): laminin, alpha 1/2 [K05637]
* LAMA2 (132436931): laminin, alpha 1/2 [K05637]
* ITGB1 (132421058): integrin beta 1 [K05719]
* LAMA3 (132436193): laminin, alpha 3/5 [K06240]
* LAMA5 (132438956): laminin, alpha 3/5 [K06240]
* LAMA4 (132437147): laminin, alpha 4 [K06241]
* LAMB2 (132432285): laminin, beta 2 [K06243]
* LAMB3 (132424269): laminin, beta 3 [K06244]
* LAMB4 (132430600): laminin, beta 4 [K06245]
* LAMC2 (132423971): laminin, gamma 2 [K06246]
* LAMC3 (132426482): laminin, gamma 3 [K06247]
* PDPK1 (132437932): (RefSeq) 3-phosphoinositide-dependent protein kinase 1 isoform X1 [K06276; EC 2.7.11.1]
* ITGA6 (132428555): integrin alpha 6 [K06485]
* IKBKB (132417621): (RefSeq) inhibitor of nuclear factor kappa-B kinase subunit beta isoform X1 [K07209; EC 2.7.11.10]
* IKBKG (132418542): inhibitor of nuclear factor kappa-B kinase subunit gamma [K07210]
* CIITA (132438003): (RefSeq) MHC class II transactivator [K08060; EC 2.7.11.1]
* 132424235: cytochrome c-like [K08738]
* PPIF (132439901): (RefSeq) peptidyl-prolyl cis-trans isomerase F, mitochondrial [K09565; EC 5.2.1.8]
* TLR2 (132425827): toll-like receptor 2 [K10159]
* TLR4 (132426530): toll-like receptor 4 [K10160]
* JAK1 (132432582): (RefSeq) tyrosine-protein kinase JAK1 [K11217; EC 2.7.10.2]
* TYK2 (132422755): (RefSeq) non-receptor tyrosine-protein kinase TYK2 isoform X1 [K11219; EC 2.7.10.2]
* STAT1 (132428481): signal transducer and activator of transcription 1 [K11220]
* LDLR (132422779): low-density lipoprotein receptor [K12473]
* NOS2 (132414758): (RefSeq) nitric oxide synthase, inducible [K13241; EC 1.14.13.39]
* TGFB1 (132416473): transforming growth factor beta-1 proprotein isoform X1 [K13375]
* TGFB2 (132415140): transforming growth factor beta-2 proprotein isoform X1 [K13376]
* TGFB3 (132419482): transforming growth factor beta-3 proprotein [K13377]
* BIRC2 (132429579): baculoviral IAP repeat-containing protein 2/3 [K16060]
* BIRC3 (132429580): baculoviral IAP repeat-containing protein 2/3 [K16060]
* BIRC7 (132438614): baculoviral IAP repeat-containing protein 7/8 [K16061]
* PIK3CG (132430603): (RefSeq) phosphatidylinositol 4,5-bisphosphate 3-kinase catalytic subunit gamma isoform isoform X1 [K21289; EC 2.7.1.153]
* PIK3R6 (132414053): phosphoinositide-3-kinase regulatory subunit 5/6 [K21290]
* PIK3R5 (132415064): phosphoinositide-3-kinase regulatory subunit 5/6 [K21290]
